# Fluorobenzoate degradation - Brevundimonas subvibrioides
KEGG pathway bsb00364
Organism: Brevundimonas subvibrioides (Prokaryotes > Bacteria > Alphaproteobacteria > Brevundimonas)
Genes are placed on KEGG's reference pathway by orthology. The organism may not use every step.
Class: Metabolism > Xenobiotics biodegradation and metabolism

Reactions
- 5-Fluoromuconolactone => 2-Maleylacetate. 5-Fluoromuconolactone + H2O <=> 2-Maleylacetate + Hydrofluoric acid (R08120, EC 3.1.1.45). Catalysed by carboxymethylenebutenolidase: Bresu_0208.
- 4-Fluoromuconolactone => 2-Maleylacetate. 4-Fluoromuconolactone + H2O <=> 2-Maleylacetate + Hydrofluoric acid (R08121, EC 3.1.1.45). Catalysed by carboxymethylenebutenolidase: Bresu_0208.

Compounds on the reference map, across all species
Catechol; 2-Maleylacetate; 2-Chlorobenzoate; 2-Fluorobenzoate; 3-Fluorobenzoate; 4-Chlorobenzoate; 4-Fluorobenzoate; 4-Fluorobenzoyl-CoA; 4-Hydroxybenzoyl-CoA; 3,5-Dibromo-4-hydroxybenzoate; Bromoxynil; 4-Chlorobenzoyl-CoA; 2,4-Dichlorobenzoate; 2,4-Dichlorobenzoyl-CoA; Fluorobenzene; 3,5-Dibromo-4-hydroxybenzamide; 2,6-Dibromophenol; 2,6-Dibromohydroquinone; 2-Bromomaleylacetate; 3-Fluorocatechol; 4-Fluorocatechol; 3-Fluoro-cis,cis-muconate; 2-Fluoro-cis,cis-muconate; 4-Fluoromuconolactone; 5-Fluoromuconolactone; 3-Fluorocyclohexadiene-cis,cis-1,2-diol-1-carboxylate; 5-Fluorocyclohexadiene-cis,cis-1,2-diol-1-carboxylate; 4-Fluorocyclohexadiene-cis,cis-1,2-diol-1-carboxylate; 6-Fluorocyclohexadiene-cis,cis-1,2-diol-1-carboxylate; 2-Fluorocyclohexadiene-cis,cis-1,2-diol-1-carboxylate; 4-Fluorocyclohexadiene-cis,cis-1,2-diol; 1-Fluorocyclohexadiene-cis,cis-1,2-diol

Related pathways
- Benzoate degradation
